# Riboflavin metabolism - Providencia rustigianii
KEGG pathway prj00740
Organism: Providencia rustigianii (Prokaryotes > Bacteria > Enterobacteria > Providencia)
Genes are placed on KEGG's reference pathway by orthology. The organism may not use every step.
Class: Metabolism > Metabolism of cofactors and vitamins

## Riboflavin biosynthesis, plants and bacteria, GTP => riboflavin/FMN/FAD (module M00125, complete in this genome)
1. GTP => 2,5-Diamino-6-(5-phospho-D-ribosylamino)pyrimidin-4(3H)-one. GTP + 4 H2O <=> Formate + 2,5-Diamino-6-(5-phospho-D-ribosylamino)pyrimidin-4(3H)-one + 2 Orthophosphate (R00425, EC 3.5.4.25). Catalysed by GTP cyclohydrolase II: ribA (NCTC6933_01983).
2. 2,5-Diamino-6-(5-phospho-D-ribosylamino)pyrimidin-4(3H)-one => 5-Amino-6-(5'-phosphoribosylamino)uracil. 2,5-Diamino-6-(5-phospho-D-ribosylamino)pyrimidin-4(3H)-one + H2O <=> 5-Amino-6-(5'-phosphoribosylamino)uracil + Ammonia (R03459, EC 3.5.4.26). Catalysed by diaminohydroxyphosphoribosylaminopyrimidine deaminase / 5-amino-6-(5-phosphoribosylamino)uracil reductase: ribD_1 (NCTC6933_00804).
3. 5-Amino-6-(5'-phosphoribosylamino)uracil => 5-Amino-6-(5'-phospho-D-ribitylamino)uracil. 5-Amino-6-(5'-phospho-D-ribitylamino)uracil + NADP+ <=> 5-Amino-6-(5'-phosphoribosylamino)uracil + NADPH + H+ (R03458, EC 1.1.1.193). Catalysed by diaminohydroxyphosphoribosylaminopyrimidine deaminase / 5-amino-6-(5-phosphoribosylamino)uracil reductase: ribD_1.
4. 5-Amino-6-(5'-phospho-D-ribitylamino)uracil => 5-Amino-6-(1-D-ribitylamino)uracil. 5-Amino-6-(5'-phospho-D-ribitylamino)uracil + H2O <=> 5-Amino-6-(1-D-ribitylamino)uracil + Orthophosphate (R07280, EC 3.1.3.104). Catalysed by FMN hydrolase / 5-amino-6-(5-phospho-D-ribitylamino)uracil phosphatase: yfnB (NCTC6933_03723).
5. New starting compound: D-Ribulose 5-phosphate => L-3,4-Dihydroxybutan-2-one 4-phosphate. D-Ribulose 5-phosphate <=> L-3,4-Dihydroxybutan-2-one 4-phosphate + Formate (R07281, EC 4.1.99.12). Catalysed by 3,4-dihydroxy 2-butanone 4-phosphate synthase: ribB (NCTC6933_03225).
6. 5-Amino-6-(1-D-ribitylamino)uracil + L-3,4-Dihydroxybutan-2-one 4-phosphate => 6,7-Dimethyl-8-(D-ribityl)lumazine. 5-Amino-6-(1-D-ribitylamino)uracil + L-3,4-Dihydroxybutan-2-one 4-phosphate <=> 6,7-Dimethyl-8-(D-ribityl)lumazine + 2 H2O + Orthophosphate (R04457, EC 2.5.1.78). Catalysed by 6,7-dimethyl-8-ribityllumazine synthase: ribH (NCTC6933_00806).
7. 6,7-Dimethyl-8-(D-ribityl)lumazine => Riboflavin. 2 6,7-Dimethyl-8-(D-ribityl)lumazine <=> Riboflavin + 5-Amino-6-(1-D-ribitylamino)uracil (R00066, EC 2.5.1.9). Catalysed by riboflavin synthase: ribE (NCTC6933_01673).
8. Riboflavin => FMN. ATP + Riboflavin <=> ADP + FMN (R00549, EC 2.7.1.26). Catalysed by riboflavin kinase / FMN adenylyltransferase: ribF (NCTC6933_00742).
9. FMN => FAD. ATP + FMN <=> Diphosphate + FAD (R00161, EC 2.7.7.2). Catalysed by riboflavin kinase / FMN adenylyltransferase: ribF.

## Further reactions
  FMN => Riboflavin. FMN + H2O <=> Riboflavin + Orthophosphate (R00548, EC 3.1.3.102, 3.1.3.2). Catalysed by acid phosphatase (class B): aphA (NCTC6933_01332); FMN hydrolase / 5-amino-6-(5-phospho-D-ribitylamino)uracil phosphatase: yfnB.
  Riboflavin => Reduced riboflavin. Reduced riboflavin + NADP+ <=> Riboflavin + NADPH + H+ (R05707, EC 1.5.1.41). Catalysed by NAD(P)H-flavin reductase: fre (NCTC6933_00646).
  FMN => Reduced FMN. Reduced FMN + NAD+ <=> FMN + NADH + H+ (R05705, EC 1.5.1.36, 1.5.1.41). Catalysed by flavin reductase (NADH): hpaC (NCTC6933_00872); NAD(P)H-flavin reductase: fre.
  Dimethylallyl phosphate + Reduced FMN => Prenylated FMNH2. Dimethylallyl phosphate + Reduced FMN <=> Prenylated FMNH2 + Orthophosphate (R11225, EC 2.5.1.129). Catalysed by flavin prenyltransferase: pad1 (NCTC6933_02358).
  Riboflavin => Reduced riboflavin. Reduced riboflavin + NAD+ <=> Riboflavin + NADH + H+ (R09750, EC 1.5.1.36, 1.5.1.41). Catalysed by flavin reductase (NADH): hpaC; NAD(P)H-flavin reductase: fre.
  FAD => FADH2. FADH2 + NAD+ <=> FAD + NADH + H+ (R09748, EC 1.5.1.36). Catalysed by flavin reductase (NADH): hpaC.
  Dimethylallyl diphosphate => Dimethylallyl phosphate. Dimethylallyl diphosphate + H2O <=> Dimethylallyl phosphate + Orthophosphate (R12896, EC 3.6.1.-). Catalysed by ADP-ribose diphosphatase: nudF (NCTC6933_03219); phosphatase NudJ: nudJ (NCTC6933_02171).
  Prenol => Dimethylallyl phosphate. Prenol + ATP <=> Dimethylallyl phosphate + ADP (R12897, EC 2.7.1.-). Catalysed by hydroxyethylthiazole kinase: thiM (NCTC6933_03951).

## Modules complete in this genome
  Riboflavin biosynthesis, plants and bacteria, GTP => riboflavin/FMN/FAD (M00125)
